Anabaenopsis elenkinii CCIBt3563

Carbohydrate-active enzymes of this genome, by CAZy family (locus or protein name [GenBank protein]).
Taxonomy ID: 2779889
Lineage: cellular organisms; Bacteria; Bacillati; Cyanobacteriota/Melainabacteria group; Cyanobacteriota; Cyanophyceae; Nostocales; Nodulariaceae; Anabaenopsis; Anabaenopsis elenkinii
Glycoside Hydrolases (GH) in 22 proteins; GlycosylTransferases (GT) in 72 proteins; Carbohydrate Esterases (CE) in 5 proteins; Carbohydrate-Binding Modules (CBM) in 3 proteins

GH3 (1): IM676_02160 (NagZ) [QOV23174.1]
GH13 (3): IM676_00715 [QOV22921.1]; IM676_15870 (TreY) [QOV22148.1]; IM676_16345 (TreS) [QOV22236.1]
GH23 (1): IM676_01245 [QOV23017.1]
GH38 (1): IM676_03695 [QOV23425.1]
GH57 (3): IM676_18835 [QOV22675.1]; IM676_17870 [QOV22507.1]; IM676_19280 [QOV22751.1]
GH65 (1): IM676_00375 (PgmB) [QOV22866.1]
GH77 (1): IM676_08190 (MalQ) [QOV24207.1]
GH100 (2): IM676_06995 [QOV24010.1]; IM676_06990 [QOV24009.1]
GH102 (1): IM676_03310 [QOV23363.1]
GH104 (1): IM676_06955 [QOV24610.1]
GH116 (1): IM676_12025 [QOV21481.1]
GH133 (1): IM676_04595 [QOV23588.1]
GH176 (2): IM676_06650 [QOV23951.1]; IM676_05290 [QOV23706.1]
GHnc (1): IM676_14565 [QOV21921.1]
GT1 (1): IM676_11205 [QOV21340.1]
GT2 (19): IM676_03255 [QOV23353.1]; IM676_13360 [QOV21715.1]; IM676_05870 [QOV24593.1]; IM676_19030 [QOV22711.1]; IM676_09385 [QOV24409.1]; IM676_10515 [QOV21219.1]; IM676_11195 [QOV21338.1]; IM676_09780 [QOV24481.1]; IM676_01335 [QOV23033.1]; IM676_10765 [QOV21259.1]; IM676_07210 (fragment) [QOV24046.1]; IM676_08610 [QOV24283.1]; IM676_03260 [QOV23354.1]; IM676_03160 [QOV23337.1]; IM676_04305 [QOV23533.1]; IM676_03165 [QOV23338.1]; IM676_05140 [QOV23679.1]; IM676_19020 [QOV22709.1]; IM676_09155 [QOV24372.1]
GT4 (33): IM676_11585 [QOV21404.1]; IM676_10530 [QOV21222.1]; IM676_06300 [QOV23888.1]; IM676_18815 [QOV22671.1]; IM676_19025 [QOV22710.1]; IM676_11040 (fragment) [QOV21309.1]; IM676_18980 [QOV22701.1]; IM676_19005 [QOV22706.1]; IM676_06575 [QOV23940.1]; IM676_00380 [QOV22867.1]; IM676_15840 [QOV22143.1]; IM676_01355 [QOV23037.1]; IM676_15815 [QOV22139.1]; IM676_03205 [QOV23345.1]; IM676_03215 [QOV23347.1]; IM676_12715 [QOV21597.1]; IM676_15825 [QOV22141.1]; IM676_13490 [QOV21737.1]; IM676_04790 [QOV23618.1]; IM676_01320 [QOV23031.1]; IM676_12580 [QOV21577.1]; IM676_12545 [QOV21572.1]; IM676_10315 [QOV21187.1]; IM676_03075 [QOV23322.1]; IM676_17665 [QOV22472.1]; IM676_12575 [QOV21576.1]; IM676_02425 [QOV23219.1]; IM676_16515 [QOV22266.1]; IM676_03235 [QOV23351.1]; IM676_12625 [QOV21585.1]; IM676_03175 [QOV23340.1]; IM676_03140 [QOV23333.1]; IM676_01310 [QOV23029.1]
GT4+GT4 (1): IM676_01350 (fragment) [QOV23036.1]
GT5 (1): IM676_13140 (GlgA) (fragment) [QOV21675.1]
GT9 (1): IM676_05470 [QOV23739.1]
GT19 (1): IM676_06540 (LpxB) [QOV23933.1]
GT26 (1): IM676_14405 [QOV21897.1]
GT28 (1): IM676_19550 (MurG) [QOV22797.1]
GT41 (1): IM676_02020 [QOV23152.1]
GT51 (3): IM676_08890 [QOV24328.1]; IM676_10335 [QOV24662.1]; IM676_12860 [QOV21624.1]
GT119 (2): IM676_04030 (RodA) [QOV23481.1]; IM676_19490 [QOV22788.1]
GT121 (2): IM676_00180 [QOV22831.1]; IM676_15440 (IctB) [QOV22077.1]
GTnc (5): IM676_19015 [QOV22708.1]; IM676_03200 [QOV23344.1]; IM676_14675 [QOV21941.1]; IM676_10525 [QOV21221.1]; IM676_03190 [QOV23343.1]
CE4 (3): IM676_08435 [QOV24249.1]; IM676_00635 [QOV22907.1]; IM676_08630 [QOV24287.1]
CE9 (1): IM676_18605 (NagA) [QOV24787.1]
CE11 (1): IM676_06555 [QOV23936.1]
CBM48+GH13 (2): IM676_19135 (GlgB) [QOV24794.1]; IM676_15865 (TreZ) [QOV22147.1]
CBM50 (1): IM676_03995 [QOV23475.1]